Pathway: Ascorbate and aldarate metabolism - Pseudohalocynthiibacter aestuariivivens
KEGG pathway paed00053
Organism: Pseudohalocynthiibacter aestuariivivens (Prokaryotes > Bacteria > Alphaproteobacteria > Pseudohalocynthiibacter)
The steps and any description are KEGG's general ones. This genome's genes are matched to them by orthology.
Class: Metabolism > Carbohydrate metabolism

## UDP-GlcA/GalA biosynthesis, UDP-Glc => UDP-GlcA => UDP-GalA (module M00999, complete in this genome)
1) UDP-glucose => UDP-glucuronate. UDP-glucose + H2O + 2 NAD+ <=> UDP-glucuronate + 2 NADH + 2 H+ (R00286, EC 1.1.1.22). Catalysed by UDPglucose 6-dehydrogenase: G5B38_06790.
2) UDP-glucuronate <=> UDP-D-galacturonate (R01385, EC 5.1.3.6). Catalysed by UDP-glucuronate 4-epimerase: G5B38_06775.

## Further reactions
L-Gulonate <=> L-Gulono-1,4-lactone. L-Gulono-1,4-lactone + H2O <=> L-Gulonate (R02933, EC 3.1.1.17). Catalysed by gluconolactonase: G5B38_19260.
D-Glucuronolactone <=> D-Glucarate. D-Glucuronolactone + NAD+ + 2 H2O <=> D-Glucarate + NADH + H+ (R02957, EC 1.2.1.3). Catalysed by aldehyde dehydrogenase (NAD+): G5B38_07630, G5B38_11555, G5B38_17475.
2,5-Dioxopentanoate <=> 2-Oxoglutarate. 2,5-Dioxopentanoate + NADP+ + H2O <=> 2-Oxoglutarate + NADPH + H+ (R00264, EC 1.2.1.26, 1.2.1.3). Catalysed by aldehyde dehydrogenase (NAD+): G5B38_07630, G5B38_11555, G5B38_17475; 2,5-dioxopentanoate dehydrogenase: G5B38_02505.

## Modules complete in this genome
UDP-GlcA/GalA biosynthesis, UDP-Glc => UDP-GlcA => UDP-GalA (M00999)
